UMP biosynthesis via salvage pathway in Perca fluviatilis

Class: Pyrimidine metabolism. Proteins placed by automatic annotation (unreviewed entries).

Sub-pathway: UMP from uridine
Step 1 of 1: uridine/cytidine kinase (EC 2.7.1.48). Genes: PFLUV_G00203630 (A0A6A5DU33), PFLUV_G00216480 (A0A6A5EDH4), PFLUV_G00132330 (A0A6A5ER51), PFLUV_G00057340 (A0A6A5F9I6)
  uridine + ATP = UMP + ADP + H(+) [RHEA:16825]
  cytidine + ATP = CMP + ADP + H(+) [RHEA:24674]
Step 1 of 1: uridine/cytidine kinase (EC 2.7.1.48). Genes: PFLUV_G00113440 (A0A6A5F6K9), PFLUV_G00055050 (A0A6A5FJ44)
  cytidine + ATP = CMP + ADP + H(+) [RHEA:24674]
  uridine + ATP = UMP + ADP + H(+) [RHEA:16825]

Sub-pathway: uracil from uridine (phosphorylase route)
Step 1 of 1: uridine phosphorylase (EC 2.4.2.3); pyrimidine-nucleoside phosphorylase (EC 2.4.2.2). Genes: PFLUV_G00144350 (A0A6A5F4W4)
  uridine + phosphate = alpha-D-ribose 1-phosphate + uracil [RHEA:24388]
